NAD(+) biosynthesis in Rhizobium gallicum bv. gallicum R602sp

Class: Cofactor biosynthesis. Proteins placed by automatic annotation (unreviewed entries).

Sub-pathway: iminoaspartate from L-aspartate (oxidase route)
Step 1 of 1: L-aspartate oxidase (EC 1.4.3.16). Genes: nadB (RGR602_CH01078, A0A0B4WZS1)
  L-aspartate + O2 = iminosuccinate + H2O2 [RHEA:25876]

Sub-pathway: nicotinate D-ribonucleotide from nicotinate
Step 1 of 1: nicotinate phosphoribosyltransferase (EC 6.3.4.21). Genes: pncB (RGR602_CH00202, A0A0B4WX64)
  5-phospho-alpha-D-ribose 1-diphosphate + nicotinate + ATP + H2O = nicotinate beta-D-ribonucleotide + ADP + phosphate + diphosphate [RHEA:36163]

Sub-pathway: quinolinate from iminoaspartate
Step 1 of 1: quinolinate synthase (EC 2.5.1.72). Genes: nadA (RGR602_CH01077, A0A0B4X120)
  iminosuccinate + dihydroxyacetone phosphate = quinolinate + phosphate + 2 H2O + H(+) [RHEA:25888]

Sub-pathway: nicotinate D-ribonucleotide from quinolinate
Step 1 of 1: nicotinate-nucleotide diphosphorylase (carboxylating) (EC 2.4.2.19). Genes: nadC (RGR602_CH01079, A0A0B4X1J8)
  nicotinate beta-D-ribonucleotide + CO2 + diphosphate = quinolinate + 5-phospho-alpha-D-ribose 1-diphosphate + 2 H(+) [RHEA:12733]

Sub-pathway: deamido-NAD(+) from nicotinate D-ribonucleotide
Step 1 of 1: nicotinate-nucleotide adenylyltransferase (EC 2.7.7.18). Genes: nadD (RGR602_CH03996, A0A0B4X9S9)
  nicotinate beta-D-ribonucleotide + ATP + H(+) = deamido-NAD(+) + diphosphate [RHEA:22860]

Sub-pathway: NAD(+) from deamido-NAD(+) (L-Gln route)
Step 1 of 1: NAD(+) synthase (glutamine-hydrolyzing) (EC 6.3.5.1). Genes: nadE (RGR602_CH02143, A0A0B4X2X1)
  deamido-NAD(+) + L-glutamine + ATP + H2O = L-glutamate + AMP + diphosphate + NAD(+) + H(+) [RHEA:24384]
